Organism: Rhodoblastus acidophilus. Proteins placed by automatic annotation (unreviewed entries).

Sub-pathway: CDP-diacylglycerol from sn-glycerol 3-phosphate
Step 3 of 3: phosphatidate cytidylyltransferase (EC 2.7.7.41). Genes: SAMN06265338_10454 (A0A212REZ5)
  a 1,2-diacyl-sn-glycero-3-phosphate + CTP + H(+) = a CDP-1,2-diacyl-sn-glycerol + diphosphate [RHEA:16229]

Pathway: CDP-diacylglycerol biosynthesis (phospholipid metabolism) in Rhodoblastus acidophilus.
